MapMan bin: Phytohormone action > abscisic acid > biosynthesis > abscisic aldehyde oxidase
Species: Cucumis sativus
Database: MapMan bin assignment (MapMan store resource 536)
Identifier: 11.1.1.7
Parent bin: Phytohormone action > abscisic acid > biosynthesis

Genes assigned to this bin (2):
- csav3_4g017450
- csav3_4g017460
